335286.3 (emmamglass/ProbioticsAndWomensHealth): fatty acid beta-oxidation II (peroxisome)
Organism: Brucella oryzae
3 reactions and 7 genes.
The model file names no subsystems; reactions are grouped by the subsystem or pathway that their identifiers have in BiGG, VMH, KEGG or MetaCyc, so a group may be only a fragment of its pathway.
Identifiers like bme:BMEII0495 are KEGG genes, often of other species, which seem to stand in for this genome's matching genes.

1. Acyl-Coa Oxidase (rxn35692_c), EC 1.3.3.6
   Myristoyl-CoA + O2 → H2O2 + (2E)-Tetradecenoyl-CoA  (cytosol)
   Genes: bme:BMEII0495 or oah:DR92_2413 or rha:RHA1_ro02940 or oan:Oant_1476

2. Acyl-Coa Oxidase (rxn35691_c), EC 1.3.3.6
   O2 + Palmitoyl-CoA → H2O2 + (2E)-Hexadecenoyl-CoA  (cytosol)
   Genes: bme:BMEII0495 or oah:DR92_2413 or rha:RHA1_ro02940 or oan:Oant_1476

3. Acyl-Coa Oxidase (rxn35693_c), EC 1.3.3.6
   Hexanoyl-CoA + O2 → H2O2 + (2E)-Hexenoyl-CoA  (cytosol)
   Genes: bme:BMEII0495 or bmb:BruAb1_1314 or oan:Oant_3106 or fnu:FN1424 or oah:DR92_2413 or rha:RHA1_ro02940 or oan:Oant_1476

Genes: bme:BMEII0495, oah:DR92_2413, rha:RHA1_ro02940, oan:Oant_1476, bmb:BruAb1_1314, oan:Oant_3106, fnu:FN1424